Organism: Sequoiadendron giganteum
Source: MapMan bin assignment (PLAZA 5.0)

Genes assigned to this bin (2):
- SEGI_19676
- SEGI_20940

MapMan bin: Nutrient uptake > metal homeostasis > iron > regulation > iron uptake regulator (FIT)
Identifier: 25.4.2.1.5
Parent bin: Nutrient uptake > metal homeostasis > iron > regulation
